PpGpp biosynthesis in Flaviflexus ciconiae

Class: Purine metabolism. Proteins placed by automatic annotation (unreviewed entries).

Sub-pathway: ppGpp from GTP
Step 1 of 2: GTP diphosphokinase (EC 2.7.6.5). Genes: EJ997_03050 (A0A3S9Q0N6)
  GTP + ATP = guanosine 3'-diphosphate 5'-triphosphate + AMP [RHEA:22088]
